Protoheme biosynthesis in Psychrobacillus glaciei

Class: Porphyrin-containing compound metabolism. Proteins placed by automatic annotation (unreviewed entries).

Member: coproporphyrinogen III oxidase (coproporphyrin-forming) (EC 1.3.3.15). Genes: PB01_16855 (A0A5J6STS1)
  coproporphyrinogen III + 3 O2 = coproporphyrin III + 3 H2O2 [RHEA:43436]
Member: coproporphyrin ferrochelatase (EC 4.99.1.9). Genes: hemH (PB01_15435, A0A5J6SQ73)
  Fe-coproporphyrin III + 2 H(+) = coproporphyrin III + Fe(2+) [RHEA:49572]
